Solute transport > carrier-mediated transport > MFS superfamily > SP family > polyol/monosaccharide transporter (PLT)
Calamus simplicifolius, MapMan bin assignment (PLAZA 5.0)

Identifier: 24.2.2.1.7
Parent bin: Solute transport > carrier-mediated transport > MFS superfamily > SP family

Genes assigned to this bin (6):
CALSI_Maker00019660, CALSI_Maker00007392, CALSI_Maker00027902, CALSI_Maker00027895, CALSI_Maker00027882, CALSI_Maker00019659
